Cytoskeleton organisation > microfilament network > actin polymerisation > formin actin filament elongation factor activities
Marchantia polymorpha, MapMan bin assignment (PLAZA 5.0)

Identifier: 20.2.2.6
Parent bin: Cytoskeleton organisation > microfilament network > actin polymerisation
Child terms with annotated genes: Cytoskeleton organisation > microfilament network > actin polymerisation > formin actin filament elongation factor activities > group-I formin (2); Cytoskeleton organisation > microfilament network > actin polymerisation > formin actin filament elongation factor activities > group-II formin (3)

Cytoskeleton organisation > microfilament network > actin polymerisation > formin actin filament elongation factor activities > group-I formin (2):
- Mapoly0063s0047
- Mapoly0133s0047

Cytoskeleton organisation > microfilament network > actin polymerisation > formin actin filament elongation factor activities > group-II formin (3):
Mapoly0063s0047, Mapoly0138s0020, Mapoly0178s0012
